Organism: Eucalyptus grandis
Source: MapMan bin assignment (PLAZA 5.0)

Genes assigned to this bin (9):
LOC104421070, LOC104422369, LOC104436536, LOC104437810, LOC104438197, LOC104440064, LOC104445262, LOC104454400, LOC104456856

MapMan bin: RNA processing > mRNA sequestration > mRNA-binding regulatory factor (TZF)
Identifier: 16.8.2
Parent bin: RNA processing > mRNA sequestration
